Pathway: Ubiquinone and other terpenoid-quinone biosynthesis - Hylobates moloch (silvery gibbon)
KEGG pathway hmh00130
Organism: Hylobates moloch (silvery gibbon) (Eukaryotes > Animals > Mammals > Primates)
Derived from the reference map by orthology, which does not show that the pathway is active here.
Class: Metabolism > Metabolism of cofactors and vitamins

Ubiquinone (UQ), also called coenzyme Q, and plastoquinone (PQ) are electron carriers in oxidative phosphorylation and photosynthesis, respectively. The quinoid nucleus of ubiquinone is derived from the shikimate pathway; 4-hydroxybenzoate is directly formed from chorismate in bacteria, while it can be formed from either chorismate or tyrosine in yeast. The following biosynthesis of terpenoid moiety involves reactions of prenylation, decarboxylation, and three hydroxylations alternating with three methylations. The order of these reactions are somewhat different between bacteria and yeast. Phylloquinone (vitamin K1), menaquinone (vitamin K2), and tocopherol (vitamin E) are fat-soluble vitamins. Phylloquinone is a compound present in all photosynthetic plants serving as a cofactor for photosystem I-mediated electron transport. Menaquinone is an obligatory component of the electron-transfer pathway in bacteria.

## Ubiquinone biosynthesis, eukaryotes, 4-hydroxybenzoate + polyprenyl-PP => ubiquinone (module M00128, complete in this genome)
Step 1: 4-Hydroxybenzoate + all-trans-Polyprenyl diphosphate => 4-Hydroxy-3-polyprenylbenzoate. all-trans-Polyprenyl diphosphate + 4-Hydroxybenzoate <=> 4-Hydroxy-3-polyprenylbenzoate + Diphosphate (R05000, EC 2.5.1.39). Catalysed by 4-hydroxybenzoate polyprenyltransferase: COQ2 (116465363).
Step 2: 4-Hydroxy-3-polyprenylbenzoate => 3,4-Dihydroxy-5-polyprenylbenzoate. 4-Hydroxy-3-polyprenylbenzoate + 2 Reduced [2Fe-2S] ferredoxin + Oxygen + 2 H+ <=> 3,4-Dihydroxy-5-polyprenylbenzoate + 2 Oxidized [2Fe-2S] ferredoxin + H2O (R08770, EC 1.14.15.45). Catalysed by 4-hydroxy-3-polyprenylbenzoate 5-hydroxylase / 2-methoxy-6-polyprenylphenol 4-hydroxylase: COQ6 (116485050).
Step 3: 3,4-Dihydroxy-5-polyprenylbenzoate => 3-Methoxy-4-hydroxy-5-polyprenylbenzoate. 3,4-Dihydroxy-5-polyprenylbenzoate + S-Adenosyl-L-methionine <=> 3-Methoxy-4-hydroxy-5-polyprenylbenzoate + S-Adenosyl-L-homocysteine (R08771, EC 2.1.1.114). Catalysed by polyprenyldihydroxybenzoate methyltransferase / 3-demethylubiquinol 3-O-methyltransferase: COQ3 (116469987).
Step 4: 3-Methoxy-4-hydroxy-5-polyprenylbenzoate => 2-Polyprenyl-6-methoxyphenol. 3-Methoxy-4-hydroxy-5-polyprenylbenzoate <=> 2-Polyprenyl-6-methoxyphenol + CO2 (R08772, EC 4.1.1.130). Catalysed by 4-hydroxy-3-methoxy-5-polyprenylbenzoate decarboxylase: COQ4 (116475716).
Step 5: 2-Polyprenyl-6-methoxyphenol => 2-Methoxy-6-all-trans-polyprenyl-1,4-benzoquinol. 2-Polyprenyl-6-methoxyphenol + 2 Reduced [2Fe-2S] ferredoxin + Oxygen + 2 H+ <=> 2-Methoxy-6-all-trans-polyprenyl-1,4-benzoquinol + 2 Oxidized [2Fe-2S] ferredoxin + H2O (R13426, EC 1.14.15.46). Catalysed by 4-hydroxy-3-polyprenylbenzoate 5-hydroxylase / 2-methoxy-6-polyprenylphenol 4-hydroxylase: COQ6.
Step 6: 2-Methoxy-6-all-trans-polyprenyl-1,4-benzoquinol => 5-Methoxy-2-methyl-3-(all-trans-polyprenyl)benzene-1,4-diol. S-Adenosyl-L-methionine + 2-Methoxy-6-all-trans-polyprenyl-1,4-benzoquinol <=> S-Adenosyl-L-homocysteine + 5-Methoxy-2-methyl-3-(all-trans-polyprenyl)benzene-1,4-diol (R09737, EC 2.1.1.201). Catalysed by 2-methoxy-6-polyprenyl-1,4-benzoquinol methylase: COQ5 (116477819).
Step 7: 5-Methoxy-2-methyl-3-(all-trans-polyprenyl)benzene-1,4-diol <=> 2-Polyprenyl-3-methyl-6-methoxy-1,4-benzoquinone. Reaction R13456. No gene is listed for this step.
Step 8: 2-Polyprenyl-3-methyl-6-methoxy-1,4-benzoquinone => 2-Polyprenyl-3-methyl-5-hydroxy-6-methoxy-1,4-benzoquinone. 2-Polyprenyl-3-methyl-6-methoxy-1,4-benzoquinone + NADH + Oxygen <=> 2-Polyprenyl-3-methyl-5-hydroxy-6-methoxy-1,4-benzoquinone + NAD+ + H2O (R13408, EC 1.14.13.253). Catalysed by 3-demethoxyubiquinone 3-hydroxylase (NADH): COQ7 (116462375).
Step 9: 2-Polyprenyl-3-methyl-5-hydroxy-6-methoxy-1,4-benzoquinone <=> Ubiquinone. 2-Polyprenyl-3-methyl-5-hydroxy-6-methoxy-1,4-benzoquinone + S-Adenosyl-L-methionine <=> Ubiquinone + S-Adenosyl-L-homocysteine (R08781, EC 2.1.1.64). Catalysed by polyprenyldihydroxybenzoate methyltransferase / 3-demethylubiquinol 3-O-methyltransferase: COQ3.

## Further reactions
  5-Methoxy-2-methyl-3-(all-trans-polyprenyl)benzene-1,4-diol => 3-Demethylubiquinol. 5-Methoxy-2-methyl-3-(all-trans-polyprenyl)benzene-1,4-diol + Reduced acceptor + Oxygen <=> 3-Demethylubiquinol + Acceptor + H2O (R12067, EC 1.14.99.60). Catalysed by 3-demethoxyubiquinol 3-hydroxylase: COQ7.
  Phylloquinol => Vitamin K1 epoxide. Gla protein + Vitamin K1 epoxide + H2O <=> Gla protein precursor + Phylloquinol + CO2 + Oxygen (R05144, EC 4.1.1.90). Catalysed by vitamin K-dependent gamma-carboxylase: GGCX (116484114).
  Vitamin K1 epoxide => Phylloquinone. Phylloquinone + Oxidized dithiothreitol + H2O <=> Vitamin K1 epoxide + Dithiothreitol (R03511, EC 1.17.4.4). Catalysed by vitamin-K-epoxide reductase (warfarin-sensitive): VKORC1 (116471184), VKORC1L1 (116811828).
  Phylloquinone => Phylloquinol. Phylloquinone + NADH + H+ <=> Phylloquinol + NAD+ (R03816, EC 1.6.5.2). Catalysed by NAD(P)H dehydrogenase (quinone): NQO1 (116471447).
  Links 2-Polyprenyl-3-methyl-6-methoxy-1,4-benzoquinone and 2-Polyprenyl-3-methyl-5-hydroxy-6-methoxy-1,4-benzoquinone. 2-Polyprenyl-3-methyl-6-methoxy-1,4-benzoquinone + Reduced acceptor + Oxygen <=> 2-Polyprenyl-3-methyl-5-hydroxy-6-methoxy-1,4-benzoquinone + Acceptor + H2O (R08775, EC 1.14.13.-). Catalysed by 3-demethoxyubiquinol 3-hydroxylase: COQ7.
  Menaquinol => 2,3-Epoxymenaquinone. 2,3-Epoxymenaquinone + Gla protein + H2O <=> Menaquinol + Gla protein precursor + CO2 + Oxygen (R09991, EC 4.1.1.90). Catalysed by vitamin K-dependent gamma-carboxylase: GGCX.
  2,3-Epoxymenaquinone => Menaquinone. 2,3-Epoxymenaquinone + Dithiothreitol <=> Menaquinone + Oxidized dithiothreitol + H2O (R09992, EC 1.17.4.4). Catalysed by vitamin-K-epoxide reductase (warfarin-sensitive): VKORC1, VKORC1L1.
  Menaquinone => Menaquinol. Menaquinone + H+ + NADH <=> Menaquinol + NAD+ (R02964, EC 1.6.5.2). Catalysed by NAD(P)H dehydrogenase (quinone): NQO1.
  L-Tyrosine => 3-(4-Hydroxyphenyl)pyruvate. L-Tyrosine + 2-Oxoglutarate <=> 3-(4-Hydroxyphenyl)pyruvate + L-Glutamate (R00734, EC 2.6.1.5). Catalysed by tyrosine aminotransferase: TAT (116470452).
  3-(4-Hydroxyphenyl)pyruvate => Homogentisate. 3-(4-Hydroxyphenyl)pyruvate + Oxygen <=> Homogentisate + CO2 (R02521, EC 1.13.11.27). Catalysed by 4-hydroxyphenylpyruvate dioxygenase: HPD (116477779).
  2-Hexaprenyl-3-methyl-5-hydroxy-6-methoxy-1,4-benzoquinone => Ubiquinone. 2-Hexaprenyl-3-methyl-5-hydroxy-6-methoxy-1,4-benzoquinone + S-Adenosyl-L-methionine <=> Ubiquinone-6 + S-Adenosyl-L-homocysteine (R02175, EC 2.1.1.64). Catalysed by polyprenyldihydroxybenzoate methyltransferase / 3-demethylubiquinol 3-O-methyltransferase: COQ3.
  S-Adenosyl-L-methionine + 3-Demethylubiquinone-9 <=> S-Adenosyl-L-homocysteine + Ubiquinone-9 (R07235, EC 2.1.1.64). Catalysed by polyprenyldihydroxybenzoate methyltransferase / 3-demethylubiquinol 3-O-methyltransferase: COQ3.
  2-Polyprenyl-6-methoxyphenol + Oxygen <=> 2-Polyprenyl-6-methoxy-1,4-benzoquinone + H2O (R08773, EC 1.14.13.-). Catalysed by 4-hydroxy-3-polyprenylbenzoate 5-hydroxylase / 2-methoxy-6-polyprenylphenol 4-hydroxylase: COQ6.
  2-Polyprenyl-6-methoxy-1,4-benzoquinone + S-Adenosyl-L-methionine <=> 2-Polyprenyl-3-methyl-6-methoxy-1,4-benzoquinone + S-Adenosyl-L-homocysteine (R08774). Catalysed by 2-methoxy-6-polyprenyl-1,4-benzoquinol methylase: COQ5.

## Modules complete in this genome
  Ubiquinone biosynthesis, eukaryotes, 4-hydroxybenzoate + polyprenyl-PP => ubiquinone (M00128)
